Pathway: Methane metabolism - Planococcus shenhongbingii
KEGG pathway pshe00680
Organism: Planococcus shenhongbingii (Prokaryotes > Bacteria > Bacilli > Planococcus)
Genes are placed on KEGG's reference pathway by orthology. The organism may not use every step.
Only part of this genome's gene assignments is listed here.
Class: Metabolism > Energy metabolism

Methane is metabolized principally by methanotrophs and methanogens in the global carbon cycle. Methanotrophs consume methane as the only source of carbon, while methanogens produce methane as a metabolic byproduct. Methylotrophs, which are microorganisms that can obtain energy for growth by oxidizing one-carbon compounds, such as methanol and methane, are situated between methanotrophs and methanogens. Methanogens can obtain energy for growth by converting a limited number of substrates to methane under anaerobic conditions. Three types of methanogenic pathways are known: CO2 to methane, methanol to methane, and acetate to methane. Methanogens use 2-mercaptoethanesulfonate (CoM; coenzyme M) as the terminal methyl carrier in methanogenesis and have four enzymes for CoM biosynthesis. Coenzyme B-Coenzyme M heterodisulfide reductase (Hdr), requiring for the final reaction steps of methanogenic pathway, is divided into two types: cytoplasmic HdrABC in most methanogens and membrane-bound HdrED in Methanosarcina species. In methanotrophs and methyltrophs methane is oxidized to form formaldehyde, which is at the diverging point for further oxidation to CO2 for energy source and assimilation for biosynthesis. There are three pathways that convert formaldehyde to C2 or C3 compounds: serine pathway, ribulose monophosphate pathway, and xylulose monophosphate pathway. The first two pathways are found in prokaryotes and the third is found in yeast. As a special case of methylotrophs, various amines can be used as carbon sources in trimethylamine metabolism.

## Serine biosynthesis, glycerate-3P => serine (module M00020, partly present)
1. 3-Phospho-D-glycerate => 3-Phosphonooxypyruvate. 3-Phospho-D-glycerate + NAD+ <=> 3-Phosphonooxypyruvate + NADH + H+ (R01513, EC 1.1.1.95). Catalysed by D-3-phosphoglycerate dehydrogenase / 2-oxoglutarate reductase: serA (QWY16_16445).
2. 3-Phosphonooxypyruvate => O-Phospho-L-serine. Reaction R04173.
3. O-Phospho-L-serine => L-Serine. O-Phospho-L-serine + H2O <=> L-Serine + Orthophosphate (R00582, EC 3.1.3.3). Catalysed by phosphoserine phosphatase: QWY16_15605; phosphoserine phosphatase: QWY16_16440.

## Formaldehyde assimilation, ribulose monophosphate pathway (module M00345, partly present)
1. D-Ribulose 5-phosphate + Formaldehyde => D-arabino-Hex-3-ulose 6-phosphate. Reaction R05338.
2. D-arabino-Hex-3-ulose 6-phosphate => D-Fructose 6-phosphate. Reaction R05339.
3. D-Fructose 6-phosphate => D-Fructose 1,6-bisphosphate. ATP + D-Fructose 6-phosphate <=> ADP + D-Fructose 1,6-bisphosphate (R00756, EC 2.7.1.11). Catalysed by 6-phosphofructokinase 1: pfkA (QWY16_07245).
4. D-Fructose 1,6-bisphosphate <=> D-Glyceraldehyde 3-phosphate. D-Fructose 1,6-bisphosphate <=> Glycerone phosphate + D-Glyceraldehyde 3-phosphate (R01068, EC 4.1.2.13). Catalysed by fructose-bisphosphate aldolase, class I: QWY16_04505; fructose-bisphosphate aldolase, class II: QWY16_15525, QWY16_19035.

## Further reactions
Glycine => L-Serine. 5,10-Methylenetetrahydrofolate + Glycine + H2O <=> Tetrahydrofolate + L-Serine (R00945, EC 2.1.2.1). Catalysed by glycine hydroxymethyltransferase: glyA (QWY16_15460).
2-Phospho-D-glycerate <=> Phosphoenolpyruvate. 2-Phospho-D-glycerate <=> Phosphoenolpyruvate + H2O (R00658, EC 4.2.1.11). Catalysed by enolase 1/2/3: eno (QWY16_06150).
Oxaloacetate => (S)-Malate. (S)-Malate + NAD+ <=> Oxaloacetate + NADH + H+ (R00342, EC 1.1.1.37). Catalysed by malate dehydrogenase: mdh (QWY16_07270).
Acetate <=> Acetyl-CoA. ATP + Acetate + CoA <=> AMP + Diphosphate + Acetyl-CoA (R00235, EC 6.2.1.1). Catalysed by acetyl-CoA synthetase: acsA (QWY16_06950), QWY16_07025, acsA (QWY16_09300).
(2R)-3-Sulfolactate => 3-Sulfopyruvate. (2R)-3-Sulfolactate + NAD+ <=> 3-Sulfopyruvate + NADH + H+ (R07136, EC 1.1.1.37). Catalysed by malate dehydrogenase: mdh.
D-Fructose 1,6-bisphosphate => D-Fructose 6-phosphate. D-Fructose 1,6-bisphosphate + H2O <=> D-Fructose 6-phosphate + Orthophosphate (R00762, EC 3.1.3.11). Catalysed by fructose-1,6-bisphosphatase II: glpX (QWY16_15510); fructose-1,6-bisphosphatase III: QWY16_09795.
L-Serine => 5,10-Methylenetetrahydromethanopterin. L-Serine + 5,6,7,8-Tetrahydromethanopterin <=> 5,10-Methylenetetrahydromethanopterin + Glycine + H2O (R09099, EC 2.1.2.1). Catalysed by glycine hydroxymethyltransferase: glyA.
2-Phospho-D-glycerate <=> 3-Phospho-D-glycerate (R01518, EC 5.4.2.11, 5.4.2.12). Catalysed by 2,3-bisphosphoglycerate-dependent phosphoglycerate mutase: QWY16_00975, QWY16_16675; 2,3-bisphosphoglycerate-independent phosphoglycerate mutase: gpmI (QWY16_06145).
S-(Hydroxymethyl)glutathione => S-Formylglutathione. S-(Hydroxymethyl)glutathione + NAD+ <=> S-Formylglutathione + NADH + H+ (R06983, EC 1.1.1.284). Catalysed by S-(hydroxymethyl)glutathione dehydrogenase / alcohol dehydrogenase: QWY16_15955.
